Organism: Brassica oleracea
Source: MapMan bin assignment (PLAZA 5.0)

Genes assigned to this bin (1):
- BolC6t39526H

MapMan bin: Cell wall organisation > hemicellulose > arabinogalactan > biosynthesis > beta-1,3-arabinofuranosyltransferase (RAY)
Identifier: 21.2.5.1.4
Parent bin: Cell wall organisation > hemicellulose > arabinogalactan > biosynthesis
